Path2Models BMID000000141232: Glycosaminoglycan degradation
Organism: Burkholderia vietnamiensis (strain G4 / LMG 22486)
2 reactions and 1 gene.
The model assigns no subsystems; reactions are grouped by the KEGG pathway of their KEGG reaction, so a group may be only a fragment of its pathway. Arrows are two-way because the pipeline did not curate directions.

- H2O + MNXM9280 <-> N-acetyl-D-galactosamine + MNXM9325 in the intracellular. R07809_c (EC 3.2.1.52), encoded by Bcep1808_2924. KEGG R07809.
- H2O + MNXM7904 <-> N-acetyl-D-galactosamine + MNXM9325 in the intracellular. R07810_c (EC 3.2.1.52), encoded by Bcep1808_2924. KEGG R07810.